L-tryptophan biosynthesis in Pseudomonas indica

Class: Amino-acid biosynthesis. Proteins placed by automatic annotation (unreviewed entries).

Sub-pathway: L-tryptophan from chorismate
Step 1 of 5: anthranilate synthase (EC 4.1.3.27). Genes: trpE (SAMN05216186_116117, A0A1G9IBU6)
  chorismate + L-glutamine = anthranilate + pyruvate + L-glutamate + H(+) [RHEA:21732]
Step 2 of 5: anthranilate phosphoribosyltransferase (EC 2.4.2.18). Genes: trpD (SAMN05216186_116119, A0A1G9IC14)
  N-(5-phospho-beta-D-ribosyl)anthranilate + diphosphate = 5-phospho-alpha-D-ribose 1-diphosphate + anthranilate [RHEA:11768]
Step 3 of 5: phosphoribosylanthranilate isomerase (EC 5.3.1.24). Genes: trpF (SAMN05216186_10789, A0A1G9C1L7)
  N-(5-phospho-beta-D-ribosyl)anthranilate = 1-(2-carboxyphenylamino)-1-deoxy-D-ribulose 5-phosphate [RHEA:21540]
Step 4 of 5: indole-3-glycerol-phosphate synthase (EC 4.1.1.48). Genes: trpC (SAMN05216186_116120, A0A1G9IBE0)
  1-(2-carboxyphenylamino)-1-deoxy-D-ribulose 5-phosphate + H(+) = (1S,2R)-1-C-(indol-3-yl)glycerol 3-phosphate + CO2 + H2O [RHEA:23476]
Step 5 of 5: tryptophan synthase (EC 4.2.1.20). Genes: trpA (SAMN05216186_112110, A0A1G9G592), trpB (SAMN05216186_112109, A0A1G9G5I5)
  (1S,2R)-1-C-(indol-3-yl)glycerol 3-phosphate + L-serine = D-glyceraldehyde 3-phosphate + L-tryptophan + H2O [RHEA:10532]
